Organism: Cohnella zeiphila. Proteins placed by automatic annotation (unreviewed entries).

Sub-pathway: L-homoserine from L-aspartate
Step 1 of 3: aspartate kinase (EC 2.7.2.4). Genes: dapG (H7C18_31685, A0A7X0SST5), H7C18_06450 (A0A7X0VU07)
  L-aspartate + ATP = 4-phospho-L-aspartate + ADP [RHEA:23776]
Step 3 of 3: homoserine dehydrogenase (EC 1.1.1.3). Genes: H7C18_00275 (A0A7X0SG29)
  L-homoserine + NADP(+) = L-aspartate 4-semialdehyde + NADPH + H(+) [RHEA:15761]

Sub-pathway: L-methionine from L-homocysteine (MetE route)
Step 1 of 1: 5-methyltetrahydropteroyltriglutamate--homocysteine S-methyltransferase (EC 2.1.1.14). Genes: metE (H7C18_18705, A0A7X0SMY0)
  5-methyltetrahydropteroyltri-L-glutamate + L-homocysteine = tetrahydropteroyltri-L-glutamate + L-methionine [RHEA:21196]

Sub-pathway: L-methionine from L-homocysteine (MetH route)
Step 1 of 1: methionine synthase (EC 2.1.1.13). Genes: metH (H7C18_05515, A0A7X0SI28)
  (6S)-5-methyl-5,6,7,8-tetrahydrofolate + L-homocysteine = (6S)-5,6,7,8-tetrahydrofolate + L-methionine [RHEA:11172]

Sub-pathway: O-acetyl-L-homoserine from L-homoserine
Step 1 of 1: homoserine O-acetyltransferase (EC 2.3.1.31). Genes: metA (H7C18_09510, A0A7X0SJP8)
  L-homoserine + acetyl-CoA = O-acetyl-L-homoserine + CoA [RHEA:13701]

Pathway: L-methionine biosynthesis via de novo pathway (amino-acid biosynthesis) in Cohnella zeiphila.
